Pathway: D-Amino acid metabolism - Candidatus Endomicrobiellum trichonymphae Rs-D17 genomovar Ri2008
KEGG pathway rsd00470
Organism: Candidatus Endomicrobiellum trichonymphae Rs-D17 genomovar Ri2008 (Prokaryotes > Bacteria > Elusimicrobiota > Endomicrobiellum)
Derived from the reference map by orthology, which does not show that the pathway is active here.
Only part of this genome's gene assignments is listed here.
Class: Metabolism > Metabolism of other amino acids

Reactions
- L-Alanine <=> D-Alanine (R00401, EC 5.1.1.1). Catalysed by alanine racemase: TGRD_361, TGRD_365.
- D-Alanine => D-Alanyl-D-alanine. ATP + 2 D-Alanine <=> ADP + Orthophosphate + D-Alanyl-D-alanine (R01150, EC 6.3.2.4). Catalysed by D-alanine-D-alanine ligase: TGRD_625, TGRD_636.
- D-Glutamine => D-Glutamate. D-Glutamine + H2O <=> D-Glutamate + Ammonia (R01579, EC 3.5.1.2). Catalysed by phosphoribosylformylglycinamidine synthase subunit PurQ / glutaminase: TGRD_743, TGRD_752.
- D-Glutamate => UDP-N-acetylmuramoyl-L-alanyl-D-glutamate. ATP + UDP-N-acetylmuramoyl-L-alanine + D-Glutamate <=> ADP + Orthophosphate + UDP-N-acetylmuramoyl-L-alanyl-D-glutamate (R02783, EC 6.3.2.9). Catalysed by UDP-N-acetylmuramoylalanine--D-glutamate ligase: TGRD_181, TGRD_182.
- L-Glutamate <=> D-Glutamate (R00260, EC 5.1.1.3). Catalysed by glutamate racemase: TGRD_669, TGRD_680.
- LL-2,6-Diaminoheptanedioate <=> meso-2,6-Diaminoheptanedioate (R02735, EC 5.1.1.7). Catalysed by diaminopimelate epimerase: TGRD_642.
- meso-2,6-Diaminoheptanedioate => L-Lysine. meso-2,6-Diaminoheptanedioate <=> L-Lysine + CO2 (R00451, EC 4.1.1.20). Catalysed by diaminopimelate decarboxylase: TGRD_632, TGRD_643.
